# beta-Alanine metabolism - Harpegnathos saltator (Jerdon's jumping ant)
KEGG pathway hst00410
Organism: Harpegnathos saltator (Jerdon's jumping ant) (Eukaryotes > Animals > Insects > Hymenoptera)
Projected from a reference pathway through KEGG orthologs, so not all of it need apply to this organism.
Class: Metabolism > Metabolism of other amino acids

Malonate semialdehyde pathway, propanoyl-CoA => acetyl-CoA (module M00013, complete in this genome):
Step 1: Propanoyl-CoA <=> Propenoyl-CoA. Electron-transferring flavoprotein + Propanoyl-CoA <=> Reduced electron-transferring flavoprotein + Propenoyl-CoA (R04432, EC 1.3.8.1). Catalysed by butyryl-CoA dehydrogenase: Arc42 (105189744). Alternatively: Propanoyl-CoA + Oxygen <=> Propenoyl-CoA + Hydrogen peroxide (R12356, EC 1.3.3.6). Catalysed by acyl-CoA oxidase: 105190672, 105186723.
Step 2: Propenoyl-CoA <=> 3-Hydroxypropionyl-CoA. 3-Hydroxypropionyl-CoA <=> Propenoyl-CoA + H2O (R03045, EC 4.2.1.17, 4.2.1.-). Catalysed by enoyl-CoA hydratase: Echs1 (105191417); enoyl-CoA hydratase / long-chain 3-hydroxyacyl-CoA dehydrogenase: Mtpalpha (105189285); multifunctional beta-oxidation protein: 105191596, 105191605.
Step 3: 3-Hydroxypropionyl-CoA <=> 3-Hydroxypropanoate. 3-Hydroxypropanoate + CoA <=> 3-Hydroxypropionyl-CoA + H2O (R03158, EC 3.1.2.4). Catalysed by 3-hydroxyisobutyryl-CoA hydrolase: Hibch (105181374).
Step 4: 3-Hydroxypropanoate <=> 3-Oxopropanoate. 3-Hydroxypropanoate + NAD+ <=> 3-Oxopropanoate + NADH + H+ (R01608, EC 1.1.1.59). Catalysed by 3-hydroxyisobutyrate/3-hydroxypropionate dehydrogenase: 105183984.
Step 5: 3-Oxopropanoate => Acetyl-CoA. 3-Oxopropanoate + CoA + NAD+ <=> Acetyl-CoA + CO2 + NADH + H+ (R00705, EC 1.2.1.18, 1.2.1.27). Catalysed by malonate-semialdehyde dehydrogenase (acetylating) / methylmalonate-semialdehyde dehydrogenase: 105187037. Alternatively: 3-Oxopropanoate + CoA + NADP+ <=> Acetyl-CoA + CO2 + NADPH + H+ (R00706, EC 1.2.1.18). Catalysed by malonate-semialdehyde dehydrogenase (acetylating) / methylmalonate-semialdehyde dehydrogenase: 105187037.

Pyrimidine degradation, uracil => beta-alanine, thymine => 3-aminoisobutanoate (module M00046, complete in this genome):
Step 1: Uracil <=> 5,6-Dihydrouracil. 5,6-Dihydrouracil + NADP+ <=> Uracil + NADPH + H+ (R00978, EC 1.3.1.2). Catalysed by dihydropyrimidine dehydrogenase (NADP+): su(r) (105186354).
Step 2: 5,6-Dihydrouracil <=> 3-Ureidopropionate. 5,6-Dihydrouracil + H2O <=> 3-Ureidopropionate (R02269, EC 3.5.2.2). Catalysed by dihydropyrimidinase: CRMP (105181160).
Step 3: 3-Ureidopropionate <=> beta-Alanine. 3-Ureidopropionate + H2O <=> beta-Alanine + CO2 + Ammonia (R00905, EC 3.5.1.6). Catalysed by beta-ureidopropionase: pyd3 (105191399).
Step 4: New starting compound: Thymine => (R)-5,6-Dihydrothymine. (R)-5,6-Dihydrothymine + NADP+ <=> Thymine + NADPH + H+ (R01415, EC 1.3.1.2). Catalysed by dihydropyrimidine dehydrogenase (NADP+): su(r).
Step 5: (R)-5,6-Dihydrothymine => (R)-3-Ureidoisobutyrate. (R)-5,6-Dihydrothymine + H2O <=> (R)-3-Ureidoisobutyrate (R03055, EC 3.5.2.2). Catalysed by dihydropyrimidinase: CRMP.
Step 6: (R)-3-Ureidoisobutyrate => (R)-3-Amino-2-methylpropanoate. (R)-3-Ureidoisobutyrate + H2O <=> (R)-3-Amino-2-methylpropanoate + CO2 + Ammonia (R04666, EC 3.5.1.6). Catalysed by beta-ureidopropionase: pyd3.

Further reactions:
- beta-Alanine <=> 3-Oxopropanoate. beta-Alanine + 2-Oxoglutarate <=> 3-Oxopropanoate + L-Glutamate (R00908, EC 2.6.1.19). Catalysed by 4-aminobutyrate aminotransferase / (S)-3-amino-2-methylpropionate transaminase: Gabat (105191541).
- Carnosine => beta-Alanine + L-Histidine. Carnosine + H2O <=> beta-Alanine + L-Histidine (R01166, EC 3.4.13.18). Catalysed by cytosolic nonspecific dipeptidase: Cndp2 (105184854).
- L-Aspartate => beta-Alanine. L-Aspartate <=> beta-Alanine + CO2 (R00489, EC 4.1.1.11, 4.1.1.15). Catalysed by glutamate decarboxylase: Gad1 (105187832); sulfinoalanine decarboxylase / aspartate 1-decarboxylase: black (105184159), 105192633, 112589865.
- Malonyl-CoA => Acetyl-CoA. Malonyl-CoA <=> Acetyl-CoA + CO2 (R00233, EC 4.1.1.9). Catalysed by malonyl-CoA decarboxylase: 105188172.
- Spermine => Spermidine + 3-Aminopropanal. Spermine + Oxygen + H2O <=> Spermidine + 3-Aminopropanal + Hydrogen peroxide (R09076, EC 1.5.3.16). Catalysed by spermine oxidase: 105185163, 105186504.
- 3-Aminopropanal => beta-Alanine. 3-Aminopropanal + NAD+ + H2O <=> beta-Alanine + NADH + H+ (R00904, EC 1.2.1.3). Catalysed by aldehyde dehydrogenase (NAD+): 105188920, 109504312; aldehyde dehydrogenase family 7 member A1: Aldh7A1 (105181543).
- 4-Aminobutyraldehyde => 4-Aminobutanoate. 4-Aminobutyraldehyde + NAD+ + H2O <=> 4-Aminobutanoate + NADH + H+ (R02549, EC 1.2.1.3). Catalysed by aldehyde dehydrogenase (NAD+): 105188920, 109504312; aldehyde dehydrogenase family 7 member A1: Aldh7A1.

Modules complete in this genome:
- Pyrimidine degradation, uracil => beta-alanine, thymine => 3-aminoisobutanoate (M00046)
- Malonate semialdehyde pathway, propanoyl-CoA => acetyl-CoA (M00013)
